IMP biosynthesis via de novo pathway in Halomonas chromatireducens

Class: Purine metabolism. Proteins placed by automatic annotation (unreviewed entries).

Sub-pathway: IMP from 5-formamido-1-(5-phospho-D-ribosyl)imidazole-4-carboxamide
Step 1 of 1: IMP cyclohydrolase (EC 3.5.4.10); phosphoribosylaminoimidazolecarboxamide formyltransferase (EC 2.1.2.3). Genes: purH (LOKO_01215, A0A0X8HCT8)
  IMP + H2O = 5-formamido-1-(5-phospho-D-ribosyl)imidazole-4-carboxamide [RHEA:18445]
  (6R)-10-formyltetrahydrofolate + 5-amino-1-(5-phospho-beta-D-ribosyl)imidazole-4-carboxamide = 5-formamido-1-(5-phospho-D-ribosyl)imidazole-4-carboxamide + (6S)-5,6,7,8-tetrahydrofolate [RHEA:22192]

Sub-pathway: N(1)-(5-phospho-D-ribosyl)glycinamide from 5-phospho-alpha-D-ribose 1-diphosphate
Step 1 of 2: amidophosphoribosyltransferase (EC 2.4.2.14). Genes: purF (LOKO_01310, A0A0X8HCZ8)
  5-phospho-beta-D-ribosylamine + L-glutamate + diphosphate = 5-phospho-alpha-D-ribose 1-diphosphate + L-glutamine + H2O [RHEA:14905]
Step 2 of 2: phosphoribosylamine--glycine ligase (EC 6.3.4.13). Genes: purD (LOKO_02201, A0A109ULZ8)
  5-phospho-beta-D-ribosylamine + glycine + ATP = N(1)-(5-phospho-beta-D-ribosyl)glycinamide + ADP + phosphate + H(+) [RHEA:17453]

Sub-pathway: N(2)-formyl-N(1)-(5-phospho-D-ribosyl)glycinamide from N(1)-(5-phospho-D-ribosyl)glycinamide (10-formyl THF route)
Step 1 of 1: phosphoribosylglycinamide formyltransferase 1 (EC 2.1.2.2). Genes: purN (LOKO_01350, A0A0X8HD24)
  N(1)-(5-phospho-beta-D-ribosyl)glycinamide + (6R)-10-formyltetrahydrofolate = N(2)-formyl-N(1)-(5-phospho-beta-D-ribosyl)glycinamide + (6S)-5,6,7,8-tetrahydrofolate + H(+) [RHEA:15053]

Sub-pathway: 5-amino-1-(5-phospho-D-ribosyl)imidazole from N(2)-formyl-N(1)-(5-phospho-D-ribosyl)glycinamide
Step 1 of 2: phosphoribosylformylglycinamidine synthase (EC 6.3.5.3). Genes: purL_1 (LOKO_00603, A0A109UKZ7)
  N(2)-formyl-N(1)-(5-phospho-beta-D-ribosyl)glycinamide + L-glutamine + ATP + H2O = 2-formamido-N(1)-(5-O-phospho-beta-D-ribosyl)acetamidine + L-glutamate + ADP + phosphate + H(+) [RHEA:17129]
Step 2 of 2: phosphoribosylformylglycinamidine cyclo-ligase (EC 6.3.3.1). Genes: purM (LOKO_01351, A0A0X8HD68)
  2-formamido-N(1)-(5-O-phospho-beta-D-ribosyl)acetamidine + ATP = 5-amino-1-(5-phospho-beta-D-ribosyl)imidazole + ADP + phosphate + H(+) [RHEA:23032]

Sub-pathway: 5-amino-1-(5-phospho-D-ribosyl)imidazole-4-carboxylate from 5-amino-1-(5-phospho-D-ribosyl)imidazole (N5-CAIR route)
Step 1 of 2: 5-(carboxyamino)imidazole ribonucleotide synthase (EC 6.3.4.18). Genes: purK (LOKO_03610, A0A0X8HHH4)
  5-amino-1-(5-phospho-beta-D-ribosyl)imidazole + hydrogencarbonate + ATP = 5-carboxyamino-1-(5-phospho-D-ribosyl)imidazole + ADP + phosphate + 2 H(+) [RHEA:19317]
Step 2 of 2: 5-(carboxyamino)imidazole ribonucleotide mutase (EC 5.4.99.18). Genes: purE (LOKO_03611, A0A125R0S8)
  5-carboxyamino-1-(5-phospho-D-ribosyl)imidazole + H(+) = 5-amino-1-(5-phospho-D-ribosyl)imidazole-4-carboxylate [RHEA:13193]

Sub-pathway: 5-amino-1-(5-phospho-D-ribosyl)imidazole-4-carboxamide from 5-amino-1-(5-phospho-D-ribosyl)imidazole-4-carboxylate
Step 1 of 2: phosphoribosylaminoimidazolesuccinocarboxamide synthase (EC 6.3.2.6). Genes: purC (LOKO_00638, A0A0X8HBU5)
  5-amino-1-(5-phospho-D-ribosyl)imidazole-4-carboxylate + L-aspartate + ATP = (2S)-2-[5-amino-1-(5-phospho-beta-D-ribosyl)imidazole-4-carboxamido]succinate + ADP + phosphate + 2 H(+) [RHEA:22628]
Step 2 of 2: adenylosuccinate lyase (EC 4.3.2.2). Genes: purB (LOKO_02686, A0A0X8HFM9)
  (2S)-2-[5-amino-1-(5-phospho-beta-D-ribosyl)imidazole-4-carboxamido]succinate = 5-amino-1-(5-phospho-beta-D-ribosyl)imidazole-4-carboxamide + fumarate [RHEA:23920]
  N(6)-(1,2-dicarboxyethyl)-AMP = fumarate + AMP [RHEA:16853]

Sub-pathway: formate from 10-formyl-5,6,7,8-tetrahydrofolate
Step 1 of 1: formyltetrahydrofolate deformylase (EC 3.5.1.10). Genes: purU_1 (LOKO_00531, A0A0X8HBM3), purU_2 (LOKO_02041, A0A0X8HED5)
  (6R)-10-formyltetrahydrofolate + H2O = (6S)-5,6,7,8-tetrahydrofolate + formate + H(+) [RHEA:19833]
